Clusters of the STRING functional association network
Organism: Prunus persica

Mixed, incl. Class I peroxidase, and Kiwellin-like: PRUPE_2G166800, PRUPE_4G238500, PRUPE_2G320000, PRUPE_4G280800, PRUPE_1G336000
Mixed, incl. (E,E)-geranyllinalool synthase activity, and Protein of unknown function DUF3511: PRUPE_8G039100, PRUPE_8G144300, PRUPE_8G166900, PRUPE_8G220900, PRUPE_6G299200, PRUPE_3G215600, PRUPE_3G215100, PRUPE_3G234300, PRUPE_3G234500, PRUPE_3G234400, PRUPE_1G264300, PRUPE_1G424000, PRUPE_1G549500, PRUPE_6G299300, PRUPE_6G166900, PRUPE_6G098600, PRUPE_4G060600, PRUPE_3G215200, PRUPE_3G035100
Mixed, incl. (E,E)-geranyllinalool synthase activity, and Protein of unknown function DUF3511: PRUPE_8G039100, PRUPE_8G166900, PRUPE_6G299200, PRUPE_3G234500, PRUPE_3G234400, PRUPE_1G424000
Mixed, incl. Haloacid dehalogenase-like hydrolase, and Dirigent protein: PRUPE_8G220900, PRUPE_3G215600, PRUPE_3G215100, PRUPE_1G264300, PRUPE_4G060600, PRUPE_3G035100
Mixed, incl. Abscisic acid binding, and AIR12, DOMON domain: PRUPE_8G159300, PRUPE_7G008700, PRUPE_7G210500, PRUPE_5G084400, PRUPE_5G164600, PRUPE_5G216400, PRUPE_4G188200, PRUPE_2G041800, PRUPE_2G247500, PRUPE_1G084800, PRUPE_1G291600, PRUPE_8G192600, PRUPE_5G084000, PRUPE_5G176900, PRUPE_5G084100, PRUPE_4G188400, PRUPE_4G188300, PRUPE_3G281400, PRUPE_3G218800, PRUPE_5G084200, PRUPE_2G111100, PRUPE_2G166600
Mixed, incl. Abscisic acid binding, and Exopolyphosphatase activity: PRUPE_7G008700, PRUPE_5G164600, PRUPE_4G188200, PRUPE_2G041800, PRUPE_1G084800, PRUPE_5G176900, PRUPE_5G084100, PRUPE_4G188400, PRUPE_4G188300, PRUPE_3G218800, PRUPE_2G111100, PRUPE_2G166600
Mixed, incl. Exopolyphosphatase activity, and Abscisic acid binding: PRUPE_5G164600, PRUPE_1G084800, PRUPE_5G084100, PRUPE_4G188300, PRUPE_3G218800, PRUPE_2G111100
Mixed, incl. AIR12, DOMON domain, and COBRA, plant: PRUPE_8G159300, PRUPE_7G210500, PRUPE_5G084400, PRUPE_1G291600, PRUPE_5G084200
Mixed, incl. Plant protein of unknown function, and FBD: PRUPE_8G032800, PRUPE_8G038200, PRUPE_8G075900, PRUPE_8G076000, PRUPE_7G045900, PRUPE_7G045700, PRUPE_7G046000, PRUPE_7G045800, PRUPE_7G181600, PRUPE_7G247200, PRUPE_6G354500, PRUPE_6G354300, PRUPE_5G182400, PRUPE_5G213700, PRUPE_4G030800, PRUPE_4G090700, PRUPE_4G108900, PRUPE_4G181000, PRUPE_3G016600, PRUPE_3G063100, PRUPE_3G152100, PRUPE_2G025200, PRUPE_2G027200, PRUPE_2G029200, PRUPE_3G311300, PRUPE_2G025400, PRUPE_2G029300, PRUPE_2G291200, PRUPE_1G142600, PRUPE_1G336100, PRUPE_1G436700, PRUPE_8G107400, PRUPE_7G078900, PRUPE_7G043500, PRUPE_7G178200, PRUPE_6G089000, PRUPE_2G129200, PRUPE_6G177600, PRUPE_4G271700, PRUPE_4G026600, PRUPE_6G282800, PRUPE_4G155200, PRUPE_3G224700, PRUPE_4G236500, PRUPE_1G015500
Mixed, incl. Plant protein of unknown function, and FBD: PRUPE_8G032800, PRUPE_8G038200, PRUPE_8G075900, PRUPE_8G076000, PRUPE_7G045900, PRUPE_7G045700, PRUPE_7G046000, PRUPE_7G045800, PRUPE_7G247200, PRUPE_6G354500, PRUPE_6G354300, PRUPE_5G182400, PRUPE_5G213700, PRUPE_4G030800, PRUPE_4G090700, PRUPE_3G016600, PRUPE_3G063100, PRUPE_3G152100, PRUPE_2G025200, PRUPE_2G027200, PRUPE_2G029200, PRUPE_3G311300, PRUPE_2G025400, PRUPE_2G029300, PRUPE_2G291200, PRUPE_1G336100, PRUPE_1G436700, PRUPE_8G107400, PRUPE_7G078900, PRUPE_7G043500, PRUPE_7G178200, PRUPE_2G129200, PRUPE_6G177600, PRUPE_4G026600, PRUPE_6G282800, PRUPE_4G155200, PRUPE_3G224700, PRUPE_4G236500
Mixed, incl. Plant protein of unknown function, and FBD: PRUPE_8G032800, PRUPE_8G038200, PRUPE_8G075900, PRUPE_8G076000, PRUPE_7G045900, PRUPE_7G045700, PRUPE_7G046000, PRUPE_7G045800, PRUPE_7G247200, PRUPE_6G354500, PRUPE_6G354300, PRUPE_5G213700, PRUPE_4G090700, PRUPE_3G016600, PRUPE_2G027200, PRUPE_2G029200, PRUPE_2G025400, PRUPE_2G291200, PRUPE_1G436700, PRUPE_8G107400, PRUPE_7G043500, PRUPE_7G178200, PRUPE_2G129200, PRUPE_4G155200, PRUPE_4G236500
Mixed, incl. Plant protein of unknown function, and Kunitz inhibitor STI-like superfamily: PRUPE_8G032800, PRUPE_8G038200, PRUPE_8G075900, PRUPE_8G076000, PRUPE_7G045900, PRUPE_7G045700, PRUPE_7G046000, PRUPE_7G045800, PRUPE_7G247200, PRUPE_6G354500, PRUPE_6G354300, PRUPE_4G090700, PRUPE_3G016600, PRUPE_2G027200, PRUPE_2G025400, PRUPE_1G436700, PRUPE_8G107400, PRUPE_7G178200, PRUPE_4G155200, PRUPE_4G236500
Mixed, incl. Plant protein of unknown function, and EF-hand, calcium binding motif: PRUPE_8G038200, PRUPE_8G075900, PRUPE_8G076000, PRUPE_6G354500, PRUPE_2G027200, PRUPE_1G436700, PRUPE_4G236500
Mixed, incl. Kunitz inhibitor STI-like superfamily, and WPP domain-associated protein: PRUPE_7G045900, PRUPE_7G046000, PRUPE_4G090700, PRUPE_8G107400, PRUPE_7G178200, PRUPE_4G155200
FBD, and Plant non-specific lipid-transfer protein/Par allergen: PRUPE_5G213700, PRUPE_2G029200, PRUPE_2G291200, PRUPE_7G043500, PRUPE_2G129200
Mostly uncharacterized, incl. LETM1/MDM38-like, and PLD-regulated protein1-like: PRUPE_5G182400, PRUPE_4G030800, PRUPE_3G063100, PRUPE_3G152100, PRUPE_3G311300, PRUPE_1G336100, PRUPE_7G078900, PRUPE_6G177600, PRUPE_4G026600, PRUPE_6G282800, PRUPE_3G224700
Mixed, incl. LETM1/MDM38-like, and ANTH domain: PRUPE_3G063100, PRUPE_3G311300, PRUPE_1G336100, PRUPE_7G078900, PRUPE_6G282800
Mixed, incl. Embryo-specific protein 3, (ATS3), and Transcription factor RKD-like: PRUPE_7G181600, PRUPE_4G108900, PRUPE_4G181000, PRUPE_1G142600, PRUPE_6G089000, PRUPE_4G271700, PRUPE_1G015500
Mostly uncharacterized, incl. DNA-directed RNA polymerase III, subunit Rpc31, and Root hair elongation: PRUPE_8G098900, PRUPE_8G143500, PRUPE_8G143600, PRUPE_8G200700, PRUPE_8G140400, PRUPE_8G209500, PRUPE_8G264700, PRUPE_7G030000, PRUPE_7G029300, PRUPE_7G015900, PRUPE_5G211300, PRUPE_4G133000, PRUPE_4G161500, PRUPE_3G029700, PRUPE_2G254300, PRUPE_2G285900, PRUPE_2G286000, PRUPE_1G236400, PRUPE_1G247600, PRUPE_1G247500, PRUPE_1G252600, PRUPE_1G328400, PRUPE_1G372900, PRUPE_1G419900, PRUPE_1G424100, PRUPE_1G504500, MLO-4, PRUPE_1G582300, PRUPE_8G102700, PRUPE_7G199300, PRUPE_7G070200, PRUPE_8G264800, PRUPE_6G138900, PRUPE_7G080900, PRUPE_6G224700, PRUPE_8G103000, PRUPE_6G108700, PRUPE_7G145300, PRUPE_7G099100, PRUPE_7G122800, PRUPE_5G087100, PRUPE_4G099600, PRUPE_2G200600, PRUPE_2G254400, PRUPE_1G424900, PRUPE_1G346900, PRUPE_2G058300
Mostly uncharacterized, incl. DNA-directed RNA polymerase III, subunit Rpc31, and Non-specific lipid-transfer protein-like: PRUPE_8G098900, PRUPE_8G143500, PRUPE_8G143600, PRUPE_8G200700, PRUPE_8G140400, PRUPE_7G030000, PRUPE_7G029300, PRUPE_7G015900, PRUPE_5G211300, PRUPE_4G133000, PRUPE_4G161500, PRUPE_3G029700, PRUPE_2G285900, PRUPE_2G286000, PRUPE_1G236400, PRUPE_1G247500, PRUPE_1G252600, PRUPE_1G328400, PRUPE_1G372900, PRUPE_1G424100, PRUPE_1G504500, MLO-4, PRUPE_1G582300, PRUPE_8G102700, PRUPE_7G199300, PRUPE_7G070200, PRUPE_6G138900, PRUPE_6G224700, PRUPE_8G103000, PRUPE_6G108700, PRUPE_7G145300, PRUPE_7G099100, PRUPE_4G099600, PRUPE_2G200600, PRUPE_1G424900
Mostly uncharacterized, incl. Non-specific lipid-transfer protein-like, and U6 snRNA 3-end processing: PRUPE_8G098900, PRUPE_8G143500, PRUPE_8G143600, PRUPE_8G200700, PRUPE_8G140400, PRUPE_7G030000, PRUPE_7G029300, PRUPE_4G133000, PRUPE_4G161500, PRUPE_3G029700, PRUPE_2G285900, PRUPE_2G286000, PRUPE_1G252600, PRUPE_1G328400, PRUPE_1G424100, PRUPE_8G102700, PRUPE_6G138900, PRUPE_6G224700, PRUPE_8G103000, PRUPE_6G108700, PRUPE_7G145300, PRUPE_7G099100, PRUPE_2G200600, PRUPE_1G424900
Mixed, incl. Non-specific lipid-transfer protein-like, and U6 snRNA 3-end processing: PRUPE_8G143600, PRUPE_4G133000, PRUPE_3G029700, PRUPE_1G424100, PRUPE_8G102700, PRUPE_6G138900, PRUPE_6G224700, PRUPE_8G103000, PRUPE_6G108700, PRUPE_7G099100, PRUPE_2G200600, PRUPE_1G424900
Mixed, incl. Non-specific lipid-transfer protein-like, and Ribosomal protein L18: PRUPE_3G029700, PRUPE_6G224700, PRUPE_8G103000, PRUPE_6G108700, PRUPE_1G424900
Mixed, incl. Late embryogenesis abundant protein, and BURP domain-containing protein: PRUPE_8G098900, PRUPE_8G140400, PRUPE_4G161500, PRUPE_2G286000, PRUPE_7G145300
Prp19 complex, and mRNA Splicing - Major Pathway: PRUPE_8G104500, PRUPE_8G103900, PRUPE_8G143100, PRUPE_7G095500, PRUPE_7G222200, PRUPE_6G022700, PRUPE_6G058600, PRUPE_6G070300, PRUPE_6G139700, PRUPE_6G139100, PRUPE_6G288300, PRUPE_6G322400, PRUPE_5G020000, PRUPE_4G035800, PRUPE_4G208000, PRUPE_2G085400, PRUPE_2G214800, PRUPE_1G031700, PRUPE_1G047500, PRUPE_1G134100, PRUPE_1G283900, PRUPE_1G284000, PRUPE_1G463200, PRUPE_1G543300, PRUPE_8G202500, PRUPE_8G166600, PRUPE_7G101500, PRUPE_7G115100, PRUPE_6G318200, PRUPE_6G190500, PRUPE_6G220900, PRUPE_6G027200, PRUPE_6G349400, PRUPE_5G115100, PRUPE_5G013200, PRUPE_6G140700, PRUPE_5G229800, PRUPE_2G048000, PRUPE_3G013000, PRUPE_1G408500, PRUPE_7G048200, PRUPE_1G289400, PRUPE_2G030100, PRUPE_1G254100
Mixed, incl. Jacalin-like lectin domain, and Choline transporter-like: PRUPE_7G015900, PRUPE_5G211300, PRUPE_1G236400, PRUPE_1G372900, PRUPE_7G199300, PRUPE_7G070200, PRUPE_4G099600
Prp19 complex, and SKIP/SNW domain: PRUPE_8G143100, PRUPE_7G222200, PRUPE_6G139700, PRUPE_6G139100, PRUPE_6G322400, PRUPE_5G020000, PRUPE_4G035800, PRUPE_2G214800, PRUPE_1G031700, PRUPE_1G047500, PRUPE_1G134100, PRUPE_1G283900, PRUPE_1G543300, PRUPE_8G166600, PRUPE_7G101500, PRUPE_7G115100, PRUPE_6G318200, PRUPE_6G190500, PRUPE_6G027200, PRUPE_6G349400, PRUPE_5G115100, PRUPE_5G013200, PRUPE_6G140700, PRUPE_5G229800, PRUPE_2G048000, PRUPE_3G013000, PRUPE_7G048200, PRUPE_1G289400, PRUPE_2G030100, PRUPE_1G254100
Root hair elongation, and Expansin: PRUPE_2G254300, PRUPE_8G264800, PRUPE_7G122800, PRUPE_5G087100, PRUPE_2G254400
Mostly uncharacterized, incl. EF hand, and Non-specific lipid-transfer protein-like: PRUPE_8G033700, PRUPE_6G190800, PRUPE_4G080400, PRUPE_2G019800, PRUPE_8G190500, PRUPE_7G061500, PRUPE_5G114500, PRUPE_2G240100, PRUPE_2G240200, PRUPE_2G183600, PRUPE_2G306900, PRUPE_1G437300
Mostly uncharacterized, incl. Epidermal patterning factor proteins: PRUPE_6G190800, PRUPE_2G019800, PRUPE_7G061500, PRUPE_5G114500, PRUPE_2G183600, PRUPE_2G306900
Prp19 complex: PRUPE_8G143100, PRUPE_6G139700, PRUPE_6G322400, PRUPE_4G035800, PRUPE_2G214800, PRUPE_1G047500, PRUPE_1G134100, PRUPE_8G166600, PRUPE_7G115100, PRUPE_6G318200, PRUPE_6G190500, PRUPE_6G027200, PRUPE_6G349400, PRUPE_5G115100, PRUPE_5G013200, PRUPE_6G140700, PRUPE_5G229800, PRUPE_3G013000, PRUPE_7G048200
Mixed, incl. Protein MAINTENANCE OF MERISTEMS-like, and Domain in FBox and BRCT domain containing plant proteins: PRUPE_8G073500, PRUPE_8G098700, PRUPE_8G148700, PRUPE_8G148900, PRUPE_8G149000, PRUPE_7G109000, PRUPE_7G084000, PRUPE_7G079200, PRUPE_6G027900, PRUPE_6G138100, PRUPE_5G115300, PRUPE_5G207000, PRUPE_3G036000, PRUPE_1G196400, PRUPE_1G384700, PRUPE_1G526900, PRUPE_7G150900, PRUPE_8G099700, PRUPE_6G344900, PRUPE_8G091100, PRUPE_8G098600, PRUPE_1G080100, PRUPE_3G169000, PRUPE_3G047800, PRUPE_2G050100, PRUPE_2G237800, PRUPE_4G252400, PRUPE_1G299200, PRUPE_2G290500, PRUPE_1G185500, PRUPE_1G579500
Mixed, incl. Protein MAINTENANCE OF MERISTEMS-like, and Leucine Rich Repeat: PRUPE_8G073500, PRUPE_8G098700, PRUPE_8G148700, PRUPE_8G148900, PRUPE_8G149000, PRUPE_7G109000, PRUPE_7G084000, PRUPE_7G079200, PRUPE_6G027900, PRUPE_6G138100, PRUPE_5G207000, PRUPE_3G036000, PRUPE_1G196400, PRUPE_1G384700, PRUPE_8G099700, PRUPE_6G344900, PRUPE_8G091100, PRUPE_8G098600, PRUPE_3G169000, PRUPE_3G047800, PRUPE_2G237800, PRUPE_4G252400, PRUPE_1G299200, PRUPE_1G185500, PRUPE_1G579500
Prp19 complex: PRUPE_8G143100, PRUPE_6G322400, PRUPE_4G035800, PRUPE_2G214800, PRUPE_8G166600, PRUPE_6G190500, PRUPE_5G115100, PRUPE_5G013200, PRUPE_6G140700, PRUPE_7G048200
Mixed, incl. Leucine Rich Repeat, and Protein MAINTENANCE OF MERISTEMS-like: PRUPE_8G073500, PRUPE_8G098700, PRUPE_8G148900, PRUPE_8G149000, PRUPE_7G109000, PRUPE_7G084000, PRUPE_7G079200, PRUPE_6G027900, PRUPE_6G138100, PRUPE_1G196400, PRUPE_1G384700, PRUPE_8G099700, PRUPE_8G091100, PRUPE_8G098600, PRUPE_3G169000, PRUPE_3G047800, PRUPE_2G237800, PRUPE_1G299200, PRUPE_1G185500
Mostly uncharacterized, incl. F-box protein At3g18720-like, and Organ specific protein: PRUPE_8G073500, PRUPE_8G098700, PRUPE_8G148900, PRUPE_7G109000, PRUPE_6G138100, PRUPE_1G384700, PRUPE_8G099700, PRUPE_8G091100, PRUPE_8G098600, PRUPE_2G237800, PRUPE_1G185500
Mixed, incl. F-box protein At3g18720-like, and Zein-binding: PRUPE_8G073500, PRUPE_8G098700, PRUPE_7G109000, PRUPE_6G138100, PRUPE_1G384700, PRUPE_8G099700
Prp19 complex: PRUPE_6G322400, PRUPE_2G214800, PRUPE_8G166600, PRUPE_5G115100, PRUPE_5G013200
Mixed, incl. Leucine Rich Repeat, and Protein MAINTENANCE OF MERISTEMS-like: PRUPE_7G084000, PRUPE_7G079200, PRUPE_1G196400, PRUPE_3G169000, PRUPE_1G299200
Mixed, incl. Gibberellin catabolic process, and G-box binding factor 1-like, bZIP domain, plant: PRUPE_4G142000, PRUPE_1G007700, PRUPE_1G007500, PRUPE_1G236600, PRUPE_6G217300, PRUPE_2G303000
